Organism: Digitaria exilis
Source: MapMan bin assignment (PLAZA 5.0)

Genes assigned to this bin (54):
Dexi1A01G0006200, Dexi1A01G0029800, Dexi1B01G0028660, Dexi2A01G0009680, Dexi2A01G0011230, Dexi2A01G0011970, Dexi2A01G0035290, Dexi2A01G0035950, Dexi2B01G0008960, Dexi2B01G0010570, Dexi2B01G0011260, Dexi2B01G0034040, Dexi2B01G0034630, Dexi3A01G0008720, Dexi3A01G0028470, Dexi3B01G0008880, Dexi3B01G0029440, Dexi4A01G0001670, Dexi4A01G0019680, Dexi4B01G0001780, Dexi4B01G0016830, Dexi4B01G0019200, Dexi5A01G0031440, Dexi5A01G0035940, Dexi5A01G0036120,
Dexi5A01G0039540, Dexi5B01G0028290, Dexi5B01G0031670, Dexi5B01G0035920, Dexi5B01G0036090, Dexi6A01G0002870, Dexi6A01G0005040, Dexi6A01G0017090, Dexi6B01G0002790, Dexi6B01G0004690, Dexi6B01G0008250, Dexi6B01G0015750, Dexi9A01G0013460, Dexi9A01G0019210, Dexi9A01G0022080, Dexi9A01G0031060, Dexi9A01G0039870, Dexi9A01G0045440, Dexi9A01G0047620, Dexi9B01G0018740, Dexi9B01G0021470, Dexi9B01G0029960, Dexi9B01G0038900, Dexi9B01G0046960, Dexi9B01G0046970,
DexiUA01G0002400, DexiUA01G0005570, DexiUA01G0010530, DexiUA01G0025100

MapMan bin: Protein homeostasis > ubiquitin-proteasome system > ubiquitin-fold protein conjugation > ubiquitin conjugation (ubiquitylation) > ubiquitin-ligase E3 activities > RING-domain E3 ligase activities > RING-HC-class E3 ligase
Identifier: 19.2.2.1.4.3.2
Parent bin: Protein homeostasis > ubiquitin-proteasome system > ubiquitin-fold protein conjugation > ubiquitin conjugation (ubiquitylation) > ubiquitin-ligase E3 activities > RING-domain E3 ligase activities
